Protoheme biosynthesis in Aspergillus chevalieri

Class: Porphyrin-containing compound metabolism. Proteins placed by automatic annotation (unreviewed entries).

Sub-pathway: protoheme from protoporphyrin-IX
Step 1 of 1: protoporphyrin ferrochelatase (EC 4.98.1.1). Genes: HEM15 (ACHE_21323S, A0A7R7ZKK4)
  heme b + 2 H(+) = protoporphyrin IX + Fe(2+) [RHEA:22584]
